Peptidoglycan recycling in Rubrivirga marina

Class: Cell wall biogenesis. Proteins placed by automatic annotation (unreviewed entries).

Member: anhydro-N-acetylmuramic acid kinase (EC 2.7.1.170). Genes: anmK (BSZ37_19910, A0A271J5I9)
  1,6-anhydro-N-acetyl-beta-muramate + ATP + H2O = N-acetyl-D-muramate 6-phosphate + ADP + H(+) [RHEA:24952]
